A KEGG organism pathway
Organism: Zygosaccharomyces rouxii (Eukaryotes > Fungi > Ascomycetes > Saccharomycetes)
Derived from the reference map by orthology, which does not show that the pathway is active here.

[Interactions and regulation (reference wiring, genes placed by orthology)]
ZYRO0B09438g [KRAS] activates ZYRO0G08844g [PKA]/ZYRO0G18502g [PKA].
ZYRO0G08844g [PKA]/ZYRO0G18502g [PKA] indirectly inhibits ZYRO0G19074g [ULK2] and ZYRO0D00924g [ATG13] by phosphorylation.
ZYRO0D00924g [ATG13] activates ZYRO0F11264g [ATG9], ZYRO0G19074g [ULK2] and the complex of ZYRO0B13618g [ATG17] + ZYRO0A03454g [ATG31] + ZYRO0F07744g [ATG29].
ZYRO0G19074g [ULK2] activates ZYRO0F11264g [ATG9] and ZYRO0F15730g [ATG2] by phosphorylation.
ZYRO0G19074g [ULK2] activates ZYRO0C17006g [ATG14].
ZYRO0F15730g [ATG2] activates ZYRO0F11264g [ATG9] and ZYRO0F14850g [WIPI1_2]/ZYRO0G00946g [WIPI1_2].
ZYRO0F11264g [ATG9] binds ZYRO0B13882g [ATG23], ZYRO0D16940g [ATG27] and ZYRO0C15686g [ATG11].
ZYRO0F11264g [ATG9] activates ZYRO0F14850g [WIPI1_2]/ZYRO0G00946g [WIPI1_2].
ZYRO0B13882g [ATG23] binds ZYRO0D16940g [ATG27].
ZYRO0C17006g [ATG14] binds ZYRO0F11198g [ATG38] and ZYRO0F10978g [BECN].
ZYRO0F10978g [BECN] binds ZYRO0C04356g [PIK3C3].
ZYRO0C04356g [PIK3C3] activates 1-Phosphatidyl-D-myo-inositol by phosphorylation.
ZYRO0F11198g [ATG38] binds ZYRO0F10978g [BECN] and ZYRO0C04356g [PIK3C3].
The complex of ZYRO0B13618g [ATG17] + ZYRO0A03454g [ATG31] + ZYRO0F07744g [ATG29] activates ZYRO0F11264g [ATG9].
ZYRO0D07744g [RAPTOR] binds ZYRO0G01958g [MTOR].
ZYRO0E04620g [MLST8] binds ZYRO0G01958g [MTOR].
The complex of ZYRO0G19074g [ULK2] + ZYRO0A05544g [SNF1] + ZYRO0G19052g [SAK1] + ZYRO0F01034g [ELM1] activates ZYRO0A05544g [SNF1] by phosphorylation.
ZYRO0A05544g [SNF1] indirectly activates ZYRO0G19074g [ULK2].
ZYRO0B04928g [ACTR2] group (ZYRO0B04928g [ACTR2], ZYRO0G01936g [ACTR3], ZYRO0C08426g [ARPC5], ZYRO0E00660g [ARPC4], ZYRO0B07502g [ARPC3], ZYRO0C14762g [ARPC1A_B], ZYRO0D07942g [ARPC2]) activates ZYRO0C15686g [ATG11].
ZYRO0D07282g [SPT]/ZYRO0G09152g [SPT] inhibits the complex of ZYRO0D07744g [RAPTOR] + ZYRO0G01958g [MTOR] + ZYRO0E04620g [MLST8].
The complex of ZYRO0D07744g [RAPTOR] + ZYRO0G01958g [MTOR] + ZYRO0E04620g [MLST8] activates ZYRO0G00506g [SCH9] by phosphorylation.
The complex of ZYRO0D07744g [RAPTOR] + ZYRO0G01958g [MTOR] + ZYRO0E04620g [MLST8] inhibits ZYRO0D00924g [ATG13] by phosphorylation.
ZYRO0G00506g [SCH9] inhibits ZYRO0G16082g [MAPK7] and ZYRO0F03014g [RIM15].
ZYRO0G16082g [MAPK7] inhibits ZYRO0G08844g [PKA]/ZYRO0G18502g [PKA] by phosphorylation.
ZYRO0F03014g [RIM15] activates ZYRO0F01012g [MSN2_4].
ZYRO0F03014g [RIM15] inhibits ZYRO0C04686g [UME6] by phosphorylation.
ZYRO0C04686g [UME6] represses expression of ZYRO0B03542g [GABARAP].
The complex of ZYRO0G16632g [EIF2AK4] + ZYRO0G12056g [EIF2S1] + ZYRO0D07744g [RAPTOR] + ZYRO0G01958g [MTOR] + ZYRO0E04620g [MLST8] inhibits ZYRO0G16632g [EIF2AK4] by phosphorylation.
ZYRO0G16632g [EIF2AK4] activates ZYRO0G12056g [EIF2S1] by phosphorylation.
ZYRO0G12056g [EIF2S1] activates ZYRO0D09174g [GCN4].
The complex of ZYRO0E06644g [IGBP1] + ZYRO0D07744g [RAPTOR] + ZYRO0G01958g [MTOR] + ZYRO0E04620g [MLST8] + ZYRO0F05610g [PPP2C] activates ZYRO0E06644g [IGBP1] by phosphorylation.
ZYRO0E06644g [IGBP1] activates ZYRO0F05610g [PPP2C].
ZYRO0F05610g [PPP2C] indirectly inhibits ZYRO0G19074g [ULK2] by dephosphorylation.
ZYRO0G17336g [TIPRL] inhibits ZYRO0E06644g [IGBP1].
The complex of ZYRO0G19074g [ULK2] + ZYRO0F08074g [PHO85] + ZYRO0C14454g [PCL5] inhibits ZYRO0D09174g [GCN4] by phosphorylation.
ZYRO0F14542g [IPMK] indirectly inhibits 1-Phosphatidyl-1D-myo-inositol 3-phosphate.
1-Phosphatidyl-1D-myo-inositol 3-phosphate activates ZYRO0F14850g [WIPI1_2]/ZYRO0G00946g [WIPI1_2].
ZYRO0C15884g [PIK3R4] activates ZYRO0C04356g [PIK3C3].
ZYRO0G18062g [MTMR6_7_8] activates 1-Phosphatidyl-1D-myo-inositol 3-phosphate by dephosphorylation.
ZYRO0A03674g [IP6K] indirectly inhibits 1-Phosphatidyl-1D-myo-inositol 3-phosphate.
ZYRO0C11726g [ATG7] activates ZYRO0C04862g [ATG12] and ZYRO0B03542g [GABARAP].
ZYRO0G07766g [ATG10] activates ZYRO0C04862g [ATG12].
ZYRO0F07150g [ATG5] binds ZYRO0C04862g [ATG12].
ZYRO0A07590g [ATG16] binds the complex of ZYRO0F07150g [ATG5] + ZYRO0C04862g [ATG12].
The complex of ZYRO0C04862g [ATG12] + ZYRO0F07150g [ATG5] + ZYRO0A07590g [ATG16] indirectly activates ZYRO0B03542g [GABARAP].
The complex of ZYRO0C04862g [ATG12] + ZYRO0F07150g [ATG5] + ZYRO0A07590g [ATG16] activates ZYRO0C05500g [ATG3].
ZYRO0C05500g [ATG3] activates ZYRO0B03542g [GABARAP].
ZYRO0F15334g [ATG4] activates ZYRO0B03542g [GABARAP].
ZYRO0F15334g [ATG4] inhibits the complex of Phosphatidylethanolamine + ZYRO0B03542g [GABARAP].

[Genes]
ZYRO0B09438g: Ras family GTPase RAS2 [K07827]
ZYRO0G08844g: cAMP-dependent protein kinase catalytic subunit TPK2 [K04345; EC 2.7.11.11]
ZYRO0G18502g: cAMP-dependent protein kinase catalytic subunit TPK3 [K04345; EC 2.7.11.11]
ZYRO0F01034g: serine/threonine protein kinase ELM1 [K16314; EC 2.7.11.1]
ZYRO0G19052g: uncharacterized protein [K21157; EC 2.7.11.1]
ZYRO0A05544g: AMP-activated serine/threonine-protein kinase catalytic subunit SNF1 [K12761; EC 2.7.11.1]
ZYRO0G19074g: serine/threonine protein kinase ATG1 [K08269; EC 2.7.11.1]
ZYRO0D00924g: serine/threonine protein kinase regulatory subunit ATG13 [K08331]
ZYRO0B13618g: protein kinase regulatory subunit ATG17 [K08329]
ZYRO0A03454g: uncharacterized protein [K21144]
ZYRO0F07744g: uncharacterized protein [K21143]
ZYRO0F11264g: autophagy protein ATG9 [K17907]
ZYRO0F15730g: uncharacterized protein [K17906]
ZYRO0F14850g: uncharacterized protein [K17908]
ZYRO0G00946g: phosphoinositide binding protein ATG18 [K17908]
ZYRO0B13882g: uncharacterized protein [K17909]
ZYRO0D16940g: uncharacterized protein [K21141]
ZYRO0C15686g: autophagy protein ATG11 [K08330]
ZYRO0B04928g: actin-related protein 2 [K17260]
ZYRO0G01936g: actin-related protein 3 [K18584]
ZYRO0C14762g: uncharacterized protein [K05757]
ZYRO0D07942g: uncharacterized protein [K05758]
ZYRO0B07502g: uncharacterized protein [K05756]
ZYRO0E00660g: uncharacterized protein [K05755]
ZYRO0C08426g: uncharacterized protein [K05754]
ZYRO0G00506g: serine/threonine protein kinase SCH9 [K19800; EC 2.7.11.1]
ZYRO0G16082g: mitogen-activated serine/threonine-protein kinase SLT2 [K04464; EC 2.7.11.24]
ZYRO0D07282g: serine C-palmitoyltransferase LCB1 [K00654; EC 2.3.1.50]
ZYRO0G09152g: serine C-palmitoyltransferase LCB2 [K00654; EC 2.3.1.50]
ZYRO0D07744g: ubiquitin-binding TORC1 subunit KOG1 [K07204]
ZYRO0G01958g: phosphatidylinositol kinase-related protein kinase TOR1 [K07203; EC 2.7.11.1]
ZYRO0E04620g: TOR complex subunit LST8 [K08266]
ZYRO0E06644g: uncharacterized protein [K17606]
ZYRO0F05610g: uncharacterized protein [K04382; EC 3.1.3.16]
ZYRO0G17336g: uncharacterized protein [K17607]
ZYRO0F03014g: protein kinase RIM15 [K12767; EC 2.7.11.36]
ZYRO0F01012g: uncharacterized protein [K09468]
ZYRO0G16632g: serine/threonine-protein kinase GCN2 [K16196; EC 2.7.11.1]
ZYRO0G12056g: translation initiation factor eIF2 subunit alpha [K03237]
ZYRO0D09174g: amino acid starvation-responsive transcription factor GCN4 [K09464]
ZYRO0F08074g: cyclin-dependent serine/threonine-protein kinase PHO85 [K06655; EC 2.7.11.22]
ZYRO0C14454g: uncharacterized protein [K21197]
ZYRO0C04686g: DNA-binding transcriptional regulator UME6 [K09243]
ZYRO0B03542g: ubiquitin-like protein ATG8 [K08341]
ZYRO0F10978g: beclin 1 [K08334]
ZYRO0C17006g: uncharacterized protein [K08335]
ZYRO0F11198g: uncharacterized protein [K21145]
ZYRO0C15884g: ubiquitin-binding serine/threonine protein kinase VPS15 [K08333; EC 2.7.11.1]
ZYRO0C04356g: phosphatidylinositol 3-kinase VPS34 [K00914; EC 2.7.1.137]
ZYRO0F14542g: inositol polyphosphate multikinase [K00915; EC 2.7.1.140, 2.7.1.151]
ZYRO0A03674g: inositol polyphosphate kinase KCS1 [K07756; EC 2.7.4.21]
ZYRO0G18062g: phosphatidylinositol-3-phosphatase YMR1 [K18083; EC 3.1.3.64, 3.1.3.95]
ZYRO0C04862g: uncharacterized protein [K08336]
ZYRO0C11726g: uncharacterized protein [K08337]
ZYRO0G07766g: E2-like conjugating enzyme [K08338]
ZYRO0F07150g: uncharacterized protein [K08339]
ZYRO0A07590g: uncharacterized protein [K08340]
ZYRO0C05500g: uncharacterized protein [K08343]
ZYRO0F15334g: cysteine protease ATG4 [K08342; EC 3.4.22.-]
ZYRO0B09614g: SNAP receptor VAM3 [K21155]
ZYRO0E08580g: uncharacterized protein [K08502]
ZYRO0C05720g: v-SNARE protein VTI1 [K08493]
ZYRO0B13684g: palmitoyltransferase YKT6 [K08516]
ZYRO0G12738g: AAA family ATPase SEC18 [K06027; EC 3.6.4.6]
ZYRO0G18106g: uncharacterized protein [K15296]
ZYRO0C07700g: Rab family GTPase YPT7 [K07897; EC 3.6.5.2]
ZYRO0E01716g: uncharacterized protein [K20195]
ZYRO0C17160g: uncharacterized protein [K21156]
ZYRO0G15642g: tethering complex subunit PEP5 [K20179]
ZYRO0F08338g: tethering complex subunit VPS16 [K20180]
ZYRO0F14234g: tethering complex subunit PEP3 [K20181]
ZYRO0B12584g: tethering complex ATP-binding subunit VPS33 [K20182]
ZYRO0B06644g: CORVET complex subunit VPS3 [K20177]
ZYRO0G10670g: CORVET complex membrane-binding subunit VPS8 [K20178]
ZYRO0B12958g: uncharacterized protein [K20183]
ZYRO0B11264g: uncharacterized protein [K20184]
ZYRO0G03520g: uncharacterized protein [K12479]
ZYRO0F07392g: proteinase [K01381; EC 3.4.23.25]
ZYRO0C07942g: uncharacterized protein [K01336; EC 3.4.21.48, 3.4.21.-]
ZYRO0D08338g: triglyceride lipase ATG15 [K17900; EC 3.1.1.3]
ZYRO0F17820g: uncharacterized protein [K06902]
ZYRO0A10538g: uncharacterized protein [K14209]
ZYRO0B09548g: uncharacterized protein [K14209]

[Compounds on the reference map, across all species]
Phosphatidylethanolamine; 1-Phosphatidyl-D-myo-inositol; 1-Phosphatidyl-1D-myo-inositol 3-phosphate

The pathway described above: Autophagy - yeast - Zygosaccharomyces rouxii
KEGG pathway zro04138
Class: Cellular Processes > Transport and catabolism

Autophagy is a non-selective and bulk intracellular degradation system of eukaryotic cells and is highly conserved from yeast to human. In this process, the double-membrane vesicle, known as autophagosome, is formed and sequesters organelles or portions of cytosol. The autophagosome is subsequently fused with the vacuole for breakdown by resident hydrolases, and the resulting metabolites are delivered for reuse. In yeast, nutrient withdrawal is the primary stimulus that induces autophagy. Autophagy plays a central role in normal development and cell homeostasis of yeast.
